NADH dehydrogenase in Telluria mixta ACM 1762

Genome GCF_029223865.1 (Betaproteobacteria); 12 of 15 orthologous groups present.

- NuoD, NADH:ubiquinone oxidoreductase 49 kD subunit (chain D) (COG0649; EC 7.1.1.2): P0M04_RS18125 (WP_259447697.1, 417 aa)
- NuoA, NADH:ubiquinone oxidoreductase subunit 3 (chain A) (COG0838; EC 7.1.1.2): P0M04_RS18110 (WP_259447699.1, 119 aa)
- NuoJ, NADH:ubiquinone oxidoreductase subunit 6 (chain J) (COG0839; EC 7.1.1.2): P0M04_RS18155 (WP_259447692.1, 221 aa)
- NuoC, NADH:ubiquinone oxidoreductase 27 kD subunit (chain C) (COG0852; EC 7.1.1.2): P0M04_RS18120 (WP_259447698.1, 197 aa)
- NuoH, NADH:ubiquinone oxidoreductase subunit 1 (chain H) (COG1005; EC 7.1.1.2): P0M04_RS18145 (WP_259447693.1, 360 aa)
- NuoN, NADH:ubiquinone oxidoreductase subunit 2 (chain N) (COG1007; EC 7.1.1.2): P0M04_RS18175 (WP_259447689.1, 508 aa)
- NuoM, NADH:ubiquinone oxidoreductase subunit 4 (chain M) (COG1008; EC 7.1.1.2): P0M04_RS18170 (WP_259447690.1, 507 aa)
- NuoL, Membrane H+-translocase/NADH:ubiquinone oxidoreductase subunit 5 (chain L)/Multisubunit Na+/H+ antiporter, MnhA subunit (COG1009; EC 7.1.1.2): P0M04_RS18165 (WP_259447691.1, 706 aa)
- NuoG, NADH dehydrogenase/NADH:ubiquinone oxidoreductase 75 kD subunit (chain G) (COG1034; EC 7.1.1.2): P0M04_RS16300 (WP_259451528.1, 102 aa), P0M04_RS18140 (WP_259447694.1, 776 aa)
- NuoI, Formate hydrogenlyase subunit 6/NADH:ubiquinone oxidoreductase 23 kD subunit (chain I) (COG1143; EC 7.1.1.2): P0M04_RS08980 (WP_259451773.1, 87 aa), P0M04_RS18150 (WP_029757430.1, 162 aa), P0M04_RS31570 (WP_259452547.1, 107 aa)
- NuoF, NADH:ubiquinone oxidoreductase, NADH-binding 51 kD subunit (chain F) (COG1894; EC 7.1.1.2): P0M04_RS13610 (WP_259449793.1, 575 aa), P0M04_RS18135 (WP_259447695.1, 431 aa)
- NuoE, NADH:ubiquinone oxidoreductase 24 kD subunit (chain E) (COG1905; EC 7.1.1.2): P0M04_RS13610 (WP_259449793.1, 575 aa), P0M04_RS18130 (WP_259447696.1, 158 aa)
Not found in this genome: NuoB (COG0377), NuoK (COG0713), NDUFA12 (COG3761)
